Protein homeostasis > autophagy > phagophore expansion > ATG12-ATG5-ATG16 conjugation system > ATG12-conjugation E2 protein (ATG10)
Brassica napus, MapMan bin assignment (PLAZA 5.0)

Identifier: 19.3.3.3.4
Parent bin: Protein homeostasis > autophagy > phagophore expansion > ATG12-ATG5-ATG16 conjugation system

Genes assigned to this bin (2):
- A05p40690
- C05p59800
